# Lipoic acid metabolism - Homarus americanus (American lobster)
KEGG pathway hame00785
Organism: Homarus americanus (American lobster) (Eukaryotes > Animals > other Arthropods > Crustaceans)
Genes are placed on KEGG's reference pathway by orthology. The organism may not use every step.
Class: Metabolism > Metabolism of cofactors and vitamins

[Pyruvate oxidation, pyruvate => acetyl-CoA (module M00307, complete in this genome)]
(1) Pyruvate + Thiamin diphosphate => 2-(alpha-Hydroxyethyl)thiamine diphosphate. Pyruvate + Thiamin diphosphate <=> 2-(alpha-Hydroxyethyl)thiamine diphosphate + CO2 (R00014, EC 1.2.4.1). Catalysed by pyruvate dehydrogenase E1 component subunit alpha: 121866550, 121876851; pyruvate dehydrogenase E1 component subunit beta: Pdhb (121866467).
(2) 2-(alpha-Hydroxyethyl)thiamine diphosphate + Enzyme N6-(lipoyl)lysine <=> [Dihydrolipoyllysine-residue acetyltransferase] S-acetyldihydrolipoyllysine + Thiamin diphosphate (R03270, EC 1.2.4.1). Catalysed by pyruvate dehydrogenase E1 component subunit alpha: 121866550, 121876851; pyruvate dehydrogenase E1 component subunit beta: Pdhb.
(3) [Dihydrolipoyllysine-residue acetyltransferase] S-acetyldihydrolipoyllysine => Acetyl-CoA + Enzyme N6-(dihydrolipoyl)lysine. Acetyl-CoA + Enzyme N6-(dihydrolipoyl)lysine <=> CoA + [Dihydrolipoyllysine-residue acetyltransferase] S-acetyldihydrolipoyllysine (R02569, EC 2.3.1.12). Catalysed by pyruvate dehydrogenase E2 component (dihydrolipoyllysine-residue acetyltransferase): muc (121876707).
  Alternative to steps 1-3: Pyruvate => Acetyl-CoA. Pyruvate + CoA + NAD+ <=> Acetyl-CoA + CO2 + NADH + H+ (R00209, EC 1.2.1.104). Catalysed by pyruvate dehydrogenase E1 component subunit alpha: 121866550, 121876851; pyruvate dehydrogenase E1 component subunit beta: Pdhb; dihydrolipoyl dehydrogenase: 121858271; pyruvate dehydrogenase E2 component (dihydrolipoyllysine-residue acetyltransferase): muc.
(4) Enzyme N6-(dihydrolipoyl)lysine <=> Enzyme N6-(lipoyl)lysine. Enzyme N6-(dihydrolipoyl)lysine + NAD+ <=> Enzyme N6-(lipoyl)lysine + NADH + H+ (R07618, EC 1.8.1.4). Catalysed by dihydrolipoyl dehydrogenase: 121858271.

[Glycine cleavage system (module M00621, complete in this genome)]
(1) Glycine + Lipoylprotein <=> [Protein]-S8-aminomethyldihydrolipoyllysine + CO2 (R03425, EC 1.4.4.2). Catalysed by glycine cleavage system P protein (glycine dehydrogenase): 121869061.
(2) [Protein]-S8-aminomethyldihydrolipoyllysine + Tetrahydrofolate <=> Dihydrolipoylprotein + 5,10-Methylenetetrahydrofolate + Ammonia (R04125, EC 2.1.2.10). Catalysed by glycine cleavage system T protein (aminomethyltransferase): 121859071.
(3) Dihydrolipoylprotein <=> Lipoylprotein. Dihydrolipoylprotein + NAD+ <=> Lipoylprotein + NADH + H+ (R03815, EC 1.8.1.4). Catalysed by dihydrolipoyl dehydrogenase: 121858271.
(4) From the substrate of step 2: Glycine + Tetrahydrofolate => Ammonia + 5,10-Methylenetetrahydrofolate. Glycine + Tetrahydrofolate + NAD+ <=> 5,10-Methylenetetrahydrofolate + Ammonia + CO2 + NADH + H+ (R01221, EC 1.4.1.27). Catalysed by glycine cleavage system P protein (glycine dehydrogenase): 121869061; dihydrolipoyl dehydrogenase: 121858271; glycine cleavage system T protein (aminomethyltransferase): 121859071; glycine cleavage system H protein: ppl (121859983).

[Lipoic acid biosynthesis, animals and bacteria, octanoyl-ACP => dihydrolipoyl-H => dihydrolipoyl-E2 (module M00883, complete in this genome)]
(1) Octanoyl-[acp] => [Glycine cleavage system H]-N6-octanoyl-L-lysine. Octanoyl-[acp] + Glycine cleavage system H <=> [Glycine cleavage system H]-N6-octanoyl-L-lysine + Acyl-carrier protein (R12428, EC 2.3.1.181). Catalysed by lipoyl(octanoyl) transferase 2: Lipt2 (121879735).
(2) [Glycine cleavage system H]-N6-octanoyl-L-lysine => Dihydrolipoylprotein. [Glycine cleavage system H]-N6-octanoyl-L-lysine + [Fe-S] cluster scaffold protein carrying a [4Fe-4S]2+ cluster + 2 S-Adenosyl-L-methionine + 2 Reduced [2Fe-2S] ferredoxin + 8 H+ <=> Dihydrolipoylprotein + [Fe-S] cluster scaffold protein + 2 Hydrogen sulfide + 4 Fe2+ + 2 L-Methionine + 2 5'-Deoxyadenosine + 2 Oxidized [2Fe-2S] ferredoxin (R12424, EC 2.8.1.8). Catalysed by lipoyl synthase: Las (121858890).
(3) Dihydrolipoylprotein => Enzyme N6-(dihydrolipoyl)lysine. Dihydrolipoylprotein + Lipoyl-carrier protein E2 <=> Glycine cleavage system H + Enzyme N6-(dihydrolipoyl)lysine (R12432, EC 2.3.1.204). Catalysed by lipoyltransferase 1: 121873227, 121874776.

[Lipoic acid biosynthesis, plants and bacteria, octanoyl-ACP => dihydrolipoyl-E2/H (module M00881, partly present)]
(1) Octanoyl-[acp] => [Lipoyl-carrier protein E2]-N6-octanoyl-L-lysine. Octanoyl-[acp] + Lipoyl-carrier protein E2 <=> [Lipoyl-carrier protein E2]-N6-octanoyl-L-lysine + Acyl-carrier protein (R12427, EC 2.3.1.181). Catalysed by lipoyltransferase 1: 121873227, 121874776.
(2) [Lipoyl-carrier protein E2]-N6-octanoyl-L-lysine => Enzyme N6-(dihydrolipoyl)lysine. [Lipoyl-carrier protein E2]-N6-octanoyl-L-lysine + [Fe-S] cluster scaffold protein carrying a [4Fe-4S]2+ cluster + 2 S-Adenosyl-L-methionine + 2 Reduced [2Fe-2S] ferredoxin + 8 H+ <=> Enzyme N6-(dihydrolipoyl)lysine + [Fe-S] cluster scaffold protein + 2 Hydrogen sulfide + 4 Fe2+ + 2 L-Methionine + 2 5'-Deoxyadenosine + 2 Oxidized [2Fe-2S] ferredoxin (R12423, EC 2.8.1.8). Catalysed by lipoyl synthase: Las.
(3) From the substrate of step 1: Octanoyl-[acp] => [Glycine cleavage system H]-N6-octanoyl-L-lysine. Reaction R12428 (Lipt2), as in step 1 of module M00883.
(4) [Glycine cleavage system H]-N6-octanoyl-L-lysine => Dihydrolipoylprotein. Reaction R12424 (Las), as in step 2 of module M00883.

[Further reactions]
  Links Enzyme N6-(dihydrolipoyl)lysine + 2-Methylpropanoyl-CoA and [Dihydrolipoyllysine-residue (2-methylpropanoyl)transferase] S-(2-methylpropanoyl)dihydrolipoyllysine. 2-Methylpropanoyl-CoA + Enzyme N6-(dihydrolipoyl)lysine <=> CoA + [Dihydrolipoyllysine-residue (2-methylpropanoyl)transferase] S-(2-methylpropanoyl)dihydrolipoyllysine (R02662, EC 2.3.1.168). Catalysed by 2-oxoisovalerate dehydrogenase E2 component (dihydrolipoyl transacylase): Dbct (121873662).
  Links Enzyme N6-(dihydrolipoyl)lysine + (S)-2-Methylbutanoyl-CoA and [Dihydrolipoyllysine-residue (2-methylpropanoyl)transferase] S-(2-methylbutanoyl)dihydrolipoyllysine. (S)-2-Methylbutanoyl-CoA + Enzyme N6-(dihydrolipoyl)lysine <=> CoA + [Dihydrolipoyllysine-residue (2-methylpropanoyl)transferase] S-(2-methylbutanoyl)dihydrolipoyllysine (R03174, EC 2.3.1.168). Catalysed by 2-oxoisovalerate dehydrogenase E2 component (dihydrolipoyl transacylase): Dbct.
  Links Enzyme N6-(dihydrolipoyl)lysine + 3-Methylbutanoyl-CoA and [Dihydrolipoyllysine-residue (2-methylpropanoyl)transferase] S-(3-methylbutanoyl)dihydrolipoyllysine. 3-Methylbutanoyl-CoA + Enzyme N6-(dihydrolipoyl)lysine <=> CoA + [Dihydrolipoyllysine-residue (2-methylpropanoyl)transferase] S-(3-methylbutanoyl)dihydrolipoyllysine (R04097, EC 2.3.1.168). Catalysed by 2-oxoisovalerate dehydrogenase E2 component (dihydrolipoyl transacylase): Dbct.
  2-Oxoglutarate + Thiamin diphosphate => 3-Carboxy-1-hydroxypropyl-ThPP. 2-Oxoglutarate + Thiamin diphosphate <=> 3-Carboxy-1-hydroxypropyl-ThPP + CO2 (R00621, EC 1.2.4.2). Catalysed by 2-oxoglutarate dehydrogenase E1 component: Nc73EF (121877216).
  3-Carboxy-1-hydroxypropyl-ThPP + Enzyme N6-(lipoyl)lysine <=> [Dihydrolipoyllysine-residue succinyltransferase] S-succinyldihydrolipoyllysine + Thiamin diphosphate (R03316, EC 1.2.4.2). Catalysed by 2-oxoglutarate dehydrogenase E1 component: Nc73EF.
  Links Thiamin diphosphate + 3-Methyl-2-oxobutanoic acid and 2-Methyl-1-hydroxypropyl-ThPP. 3-Methyl-2-oxobutanoic acid + Thiamin diphosphate <=> 2-Methyl-1-hydroxypropyl-ThPP + CO2 (R07599, EC 1.2.4.4). Catalysed by 2-oxoisovalerate dehydrogenase E1 component subunit alpha: BckdhA (121872725); 2-oxoisovalerate dehydrogenase E1 component subunit beta: BckdhB (121873281).
  Links 2-Methyl-1-hydroxypropyl-ThPP + Enzyme N6-(lipoyl)lysine and Thiamin diphosphate + [Dihydrolipoyllysine-residue (2-methylpropanoyl)transferase] S-(2-methylpropanoyl)dihydrolipoyllysine. 2-Methyl-1-hydroxypropyl-ThPP + Enzyme N6-(lipoyl)lysine <=> [Dihydrolipoyllysine-residue (2-methylpropanoyl)transferase] S-(2-methylpropanoyl)dihydrolipoyllysine + Thiamin diphosphate (R07600, EC 1.2.4.4). Catalysed by 2-oxoisovalerate dehydrogenase E1 component subunit alpha: BckdhA; 2-oxoisovalerate dehydrogenase E1 component subunit beta: BckdhB.
  Links Thiamin diphosphate + 4-Methyl-2-oxopentanoate and 3-Methyl-1-hydroxybutyl-ThPP. 4-Methyl-2-oxopentanoate + Thiamin diphosphate <=> 3-Methyl-1-hydroxybutyl-ThPP + CO2 (R07601, EC 1.2.4.4). Catalysed by 2-oxoisovalerate dehydrogenase E1 component subunit alpha: BckdhA; 2-oxoisovalerate dehydrogenase E1 component subunit beta: BckdhB.
  Links 3-Methyl-1-hydroxybutyl-ThPP + Enzyme N6-(lipoyl)lysine and Thiamin diphosphate + [Dihydrolipoyllysine-residue (2-methylpropanoyl)transferase] S-(3-methylbutanoyl)dihydrolipoyllysine. 3-Methyl-1-hydroxybutyl-ThPP + Enzyme N6-(lipoyl)lysine <=> [Dihydrolipoyllysine-residue (2-methylpropanoyl)transferase] S-(3-methylbutanoyl)dihydrolipoyllysine + Thiamin diphosphate (R07602, EC 1.2.4.4). Catalysed by 2-oxoisovalerate dehydrogenase E1 component subunit alpha: BckdhA; 2-oxoisovalerate dehydrogenase E1 component subunit beta: BckdhB.
  Links Thiamin diphosphate + (S)-3-Methyl-2-oxopentanoic acid and 2-Methyl-1-hydroxybutyl-ThPP. (S)-3-Methyl-2-oxopentanoic acid + Thiamin diphosphate <=> 2-Methyl-1-hydroxybutyl-ThPP + CO2 (R07603, EC 1.2.4.4). Catalysed by 2-oxoisovalerate dehydrogenase E1 component subunit alpha: BckdhA; 2-oxoisovalerate dehydrogenase E1 component subunit beta: BckdhB.
  Links 2-Methyl-1-hydroxybutyl-ThPP + Enzyme N6-(lipoyl)lysine and Thiamin diphosphate + [Dihydrolipoyllysine-residue (2-methylpropanoyl)transferase] S-(2-methylbutanoyl)dihydrolipoyllysine. 2-Methyl-1-hydroxybutyl-ThPP + Enzyme N6-(lipoyl)lysine <=> [Dihydrolipoyllysine-residue (2-methylpropanoyl)transferase] S-(2-methylbutanoyl)dihydrolipoyllysine + Thiamin diphosphate (R07604, EC 1.2.4.4). Catalysed by 2-oxoisovalerate dehydrogenase E1 component subunit alpha: BckdhA; 2-oxoisovalerate dehydrogenase E1 component subunit beta: BckdhB.
  Thiamin diphosphate + 2-Oxoadipate => 4-Carboxy-1-hydroxybutyryl-ThPP. 2-Oxoadipate + Thiamin diphosphate <=> 4-Carboxy-1-hydroxybutyryl-ThPP + CO2 (R13166, EC 1.2.4.-). Catalysed by 2-oxoadipate dehydrogenase E1 component: 121863460.
  4-Carboxy-1-hydroxybutyryl-ThPP + Enzyme N6-(lipoyl)lysine <=> [Dihydrolipoyllysine-residue succinyltransferase] S-glutaryldihydrolipoyllysine + Thiamin diphosphate (R13167, EC 1.2.4.-). Catalysed by 2-oxoadipate dehydrogenase E1 component: 121863460.
  [Dihydrolipoyllysine-residue succinyltransferase] S-glutaryldihydrolipoyllysine => Enzyme N6-(dihydrolipoyl)lysine + Glutaryl-CoA. Glutaryl-CoA + Enzyme N6-(dihydrolipoyl)lysine <=> CoA + [Dihydrolipoyllysine-residue succinyltransferase] S-glutaryldihydrolipoyllysine (R02571, EC 2.3.1.61). Catalysed by 2-oxoglutarate dehydrogenase E2 component (dihydrolipoamide succinyltransferase): 121856335.
  [Dihydrolipoyllysine-residue succinyltransferase] S-succinyldihydrolipoyllysine => Succinyl-CoA + Enzyme N6-(dihydrolipoyl)lysine. Succinyl-CoA + Enzyme N6-(dihydrolipoyl)lysine <=> CoA + [Dihydrolipoyllysine-residue succinyltransferase] S-succinyldihydrolipoyllysine (R02570, EC 2.3.1.61). Catalysed by 2-oxoglutarate dehydrogenase E2 component (dihydrolipoamide succinyltransferase): 121856335.
  Lipoyl-AMP => Enzyme N6-(lipoyl)lysine. Lipoyl-AMP + Lipoyl-carrier protein E2 <=> Enzyme N6-(lipoyl)lysine + AMP (R12450). Catalysed by lipoyltransferase 1: 121873227, 121874776.

[Modules complete in this genome]
  Glycine cleavage system (M00621)
  Pyruvate oxidation, pyruvate => acetyl-CoA (M00307)
  Lipoic acid biosynthesis, eukaryotes, octanoyl-ACP => dihydrolipoyl-H (M00882)
  Lipoic acid biosynthesis, animals and bacteria, octanoyl-ACP => dihydrolipoyl-H => dihydrolipoyl-E2 (M00883)
